Valine, leucine, and isoleucine metabolism in Caballeronia concitans
Subsystem of EMBL GEMs Caballeronia concitans, a genome-scale metabolic model of Caballeronia concitans. It holds 18 reactions and 28 genes.
The model file names no subsystems; reactions are grouped by the subsystem or pathway that their identifiers have in BiGG, VMH, KEGG or MetaCyc, so a group may be only a fragment of its pathway.

1. 3-hydroxyisobutyryl-CoA hydrolase, EC 3.1.2.4
   H2O + (S)-3-Hydroxyisobutyryl-CoA => CoA + H+ + 3-Hydroxy-2-methylpropanoate  (cytosol)
   Genes: WP_040050263.1

2. 3-hydroxyisobutyrate dehydrogenase, EC 1.1.1.35
   NAD+ + 3-Hydroxy-2-methylpropanoate => H+ + NADH + (S)-Methylmalonate semialdehyde  (cytosol)
   Genes: WP_040052193.1 or WP_040053300.1

3. Acetolactate synthase, EC 2.2.1.6
   H+ + 2 Pyruvate => (S)-2-Acetolactate + CO2  (cytosol)
   Genes: WP_008341906.1 and WP_040051508.1

4. Ketol-acid reductoisomerase (2,3-dihydroxy-3-methylbutanoate), EC 1.1.1.86
   (R)-2,3-Dihydroxy-3-methylbutanoate + NADP+ <=> (S)-2-Acetolactate + H+ + NADPH  (cytosol)
   Genes: WP_040051509.1

5. Acyl CoA dehydrogenase  isobutyryl CoA, EC 1.3.99.2
   O2 + 2 Isobutyryl-CoA => 2 H2O + 2 2-Methylprop-2-enoyl-CoA  (cytosol)
   Genes: WP_084593156.1 or WP_087128870.1

6. Dihydroxy-acid dehydratase (2,3-dihydroxy-3-methylbutanoate), EC 4.2.1.9
   (R)-2,3-Dihydroxy-3-methylbutanoate => 3-Methyl-2-oxobutanoate + H2O  (cytosol)
   Genes: WP_040051763.1 or WP_040052536.1 or WP_040053343.1 or WP_087128396.1

7. 2-isopropylmalate synthase, EC 2.3.3.13
   3-Methyl-2-oxobutanoate + Acetyl-CoA + H2O => 3-Carboxy-3-hydroxy-4-methylpentanoate + CoA + H+  (cytosol)
   Genes: WP_040053061.1 or WP_087128711.1

8. 2-isopropylmalate hydratase, EC 4.2.1.33
   2-Isopropylmaleate + H2O <=> 3-Carboxy-3-hydroxy-4-methylpentanoate  (cytosol)
   Genes: WP_040049817.1 or (WP_040049817.1 and WP_040049818.1) or (WP_040049868.1 and WP_040049869.1) or (WP_040049958.1 and WP_040049959.1)

9. Valine transaminase, EC 2.6.1.6
   2-Oxoglutarate + L-Valine <=> 3-Methyl-2-oxobutanoate + L-Glutamate  (cytosol)
   Genes: WP_084592997.1

10. Isoleucine transaminase, EC 2.6.1.42
   2-Oxoglutarate + L-Isoleucine <=> (S)-3-Methyl-2-oxopentanoate + L-Glutamate  (cytosol)
   Genes: WP_084592997.1

11. Leucine transaminase (irreversible), EC 2.6.1.67
   4-Methyl-2-oxopentanoate + L-Glutamate => 2-Oxoglutarate + L-Leucine  (cytosol)
   Genes: WP_040052584.1 or WP_084592997.1

12. 3-isopropylmalate dehydrogenase, EC 1.1.1.85
   3-Carboxy-2-hydroxy-4-methylpentanoate + NAD+ => 3-Carboxy-4-methyl-2-oxopentanoate + H+ + NADH  (cytosol)
   Genes: WP_040049819.1 or WP_040049960.1

13. 2-Oxo-4-methyl-3-carboxypentanoate decarboxylation, EC 1.1.1.85
   3-Carboxy-4-methyl-2-oxopentanoate + H+ => 4-Methyl-2-oxopentanoate + CO2  (cytosol)
   Genes: none (spontaneous)

14. 3-isopropylmalate dehydratase, EC 4.2.1.33
   3-Carboxy-2-hydroxy-4-methylpentanoate <=> 2-Isopropylmaleate + H2O  (cytosol)
   Genes: WP_040049817.1 or (WP_040049817.1 and WP_040049818.1) or (WP_040049868.1 and WP_040049869.1) or (WP_040049958.1 and WP_040049959.1)

15. L-threonine deaminase, EC 4.3.1.19
   L-Threonine => 2-Oxobutanoate + Ammonium  (cytosol)
   Genes: WP_040049499.1 or WP_040051858.1 or WP_040052100.1 or WP_040053009.1

16. 2-aceto-2-hydroxybutanoate synthase, EC 2.2.1.6
   2-Oxobutanoate + H+ + Pyruvate => (S)-2-Aceto-2-hydroxybutanoate + CO2  (cytosol)
   Genes: WP_008341906.1 and WP_040051508.1

17. Ketol-acid reductoisomerase (2-Acetolactate), EC 1.1.1.86
   (S)-2-Aceto-2-hydroxybutanoate + H+ + NADPH <=> (R)-2,3-Dihydroxy-3-methylpentanoate + NADP+  (cytosol)
   Genes: WP_040051509.1

18. Dihydroxy-acid dehydratase (2,3-dihydroxy-3-methylpentanoate), EC 4.2.1.9
   (R)-2,3-Dihydroxy-3-methylpentanoate => (S)-3-Methyl-2-oxopentanoate + H2O  (cytosol)
   Genes: WP_040051763.1 or WP_040052536.1 or WP_040053343.1 or WP_087128396.1

Genes: WP_040050263.1, WP_008341906.1, WP_040051508.1, WP_084593156.1, WP_087128870.1, WP_040051763.1, WP_040052536.1, WP_040053343.1, WP_087128396.1, WP_040052193.1, WP_040053300.1, WP_084592997.1, WP_040049819.1, WP_040049960.1, WP_040049817.1, WP_040049818.1, WP_040049868.1, WP_040049869.1, WP_040049958.1, WP_040049959.1, WP_040053061.1, WP_087128711.1, WP_040051509.1, WP_040052584.1, WP_040049499.1, WP_040051858.1, WP_040052100.1, WP_040053009.1